A KEGG organism pathway
Organism: Streptomyces lividans (Prokaryotes > Bacteria > Actinomycetota > Streptomyces)
Projected from a reference pathway through KEGG orthologs, so not all of it need apply to this organism.

Reaction sequence 1:
1. L-Aspartate => 4-Phospho-L-aspartate. ATP + L-Aspartate <=> ADP + 4-Phospho-L-aspartate (R00480, EC 2.7.2.4). Catalysed by aspartate kinase: ask (SLIV_20220).
2. 4-Phospho-L-aspartate => L-Aspartate 4-semialdehyde. L-Aspartate 4-semialdehyde + Orthophosphate + NADP+ <=> 4-Phospho-L-aspartate + NADPH + H+ (R02291, EC 1.2.1.11). Catalysed by aspartate-semialdehyde dehydrogenase: asd1 (SLIV_20225), asd2 (SLIV_24475).
3. L-Aspartate 4-semialdehyde <=> L-Homoserine. L-Homoserine + NAD+ <=> L-Aspartate 4-semialdehyde + NADH + H+ (R01773, EC 1.1.1.3). Catalysed by homoserine dehydrogenase: hom (SLIV_11720), SLIV_35840. Alternatively: L-Homoserine + NADP+ <=> L-Aspartate 4-semialdehyde + NADPH + H+ (R01775, EC 1.1.1.3). Catalysed by homoserine dehydrogenase: hom, SLIV_35840.
4. L-Homoserine => O-Phospho-L-homoserine. ATP + L-Homoserine <=> ADP + O-Phospho-L-homoserine (R01771, EC 2.7.1.39). Catalysed by homoserine kinase: thrB (SLIV_11710).
5. O-Phospho-L-homoserine => L-Threonine. O-Phospho-L-homoserine + H2O <=> L-Threonine + Orthophosphate (R01466, EC 4.2.3.1). Catalysed by threonine synthase: thrC (SLIV_11715), SLIV_16930.

Reaction sequence 2:
1. L-Aspartate => 4-Phospho-L-aspartate. Reaction R00480 (ask), as in step 1 of reaction sequence 1.
2. 4-Phospho-L-aspartate => L-Aspartate 4-semialdehyde. Reaction R02291 (asd1, asd2), as in step 2 of reaction sequence 1.
3. L-Aspartate 4-semialdehyde => L-2,4-Diaminobutanoate. L-Glutamate + L-Aspartate 4-semialdehyde <=> 2-Oxoglutarate + L-2,4-Diaminobutanoate (R06977, EC 2.6.1.76). Catalysed by diaminobutyrate-2-oxoglutarate transaminase: SLIV_09620, ectB (SLIV_28390).
4. L-2,4-Diaminobutanoate => N(gamma)-Acetyldiaminobutyrate. L-2,4-Diaminobutanoate + Acetyl-CoA <=> N(gamma)-Acetyldiaminobutyrate + CoA (R06978, EC 2.3.1.178). Catalysed by L-2,4-diaminobutyric acid acetyltransferase: ectA (SLIV_28395).
5. N(gamma)-Acetyldiaminobutyrate => Ectoine. N(gamma)-Acetyldiaminobutyrate <=> H2O + Ectoine (R06979, EC 4.2.1.108). Catalysed by L-ectoine synthase: ectC (SLIV_28385).

Reaction sequence 3:
1. 3-Phospho-D-glycerate <=> 3-Phosphonooxypyruvate. 3-Phospho-D-glycerate + NAD+ <=> 3-Phosphonooxypyruvate + NADH + H+ (R01513, EC 1.1.1.95). Catalysed by D-3-phosphoglycerate dehydrogenase / 2-oxoglutarate reductase: serA (SLIV_10930), SLIV_36235.
2. 3-Phosphonooxypyruvate <=> O-Phospho-L-serine. O-Phospho-L-serine + 2-Oxoglutarate <=> 3-Phosphonooxypyruvate + L-Glutamate (R04173, EC 2.6.1.52). Catalysed by phosphoserine aminotransferase: serC (SLIV_16595).
3. O-Phospho-L-serine => L-Serine. O-Phospho-L-serine + H2O <=> L-Serine + Orthophosphate (R00582, EC 3.1.3.3). Catalysed by phosphoserine phosphatase: serB (SLIV_28680).

Reaction sequence 4:
1. Glycine + Lipoylprotein <=> [Protein]-S8-aminomethyldihydrolipoyllysine + CO2 (R03425, EC 1.4.4.2). Catalysed by glycine cleavage system P protein (glycine dehydrogenase): gcvP (SLIV_30885).
2. [Protein]-S8-aminomethyldihydrolipoyllysine + Tetrahydrofolate <=> Dihydrolipoylprotein + 5,10-Methylenetetrahydrofolate + Ammonia (R04125, EC 2.1.2.10). Catalysed by glycine cleavage system T protein (aminomethyltransferase): gcvT (SLIV_11145).
3. Dihydrolipoylprotein => Lipoylprotein. Dihydrolipoylprotein + NAD+ <=> Lipoylprotein + NADH + H+ (R03815, EC 1.8.1.4). Catalysed by dihydrolipoyl dehydrogenase: SLIV_26810.
4. From the substrate of step 2: Glycine + Tetrahydrofolate => Ammonia + 5,10-Methylenetetrahydrofolate. Glycine + Tetrahydrofolate + NAD+ <=> 5,10-Methylenetetrahydrofolate + Ammonia + CO2 + NADH + H+ (R01221, EC 1.4.1.27). Catalysed by glycine cleavage system P protein (glycine dehydrogenase): gcvP; dihydrolipoyl dehydrogenase: SLIV_26810; glycine cleavage system T protein (aminomethyltransferase): gcvT; glycine cleavage system H protein: gcvH (SLIV_11150).

Reaction sequence 5:
1. L-Serine + L-Homocysteine => L-Cystathionine. L-Serine + L-Homocysteine <=> L-Cystathionine + H2O (R01290, EC 4.2.1.22). Catalysed by cystathionine beta-synthase: cbs (SLIV_22310).
2. L-Cystathionine <=> L-Cysteine. L-Cystathionine + H2O <=> L-Cysteine + Ammonia + 2-Oxobutanoate (R01001, EC 4.4.1.1). Catalysed by cystathionine gamma-lyase: SLIV_18665.

Further reactions:
Glycine <=> L-Serine. 5,10-Methylenetetrahydrofolate + Glycine + H2O <=> Tetrahydrofolate + L-Serine (R00945, EC 2.1.2.1). Catalysed by glycine hydroxymethyltransferase: glyA1 (SLIV_11155), glyA2 (SLIV_11670), glyA3 (SLIV_14185).
L-Serine => Pyruvate. L-Serine <=> Pyruvate + Ammonia (R00220, EC 4.3.1.17, 4.3.1.19). Catalysed by L-serine dehydratase: sdaA (SLIV_11160); threonine dehydratase: SLIV_02835, SLIV_13580.
Betaine aldehyde => Betaine. Betaine aldehyde + NAD+ + H2O <=> Betaine + NADH + 2 H+ (R02565, EC 1.2.1.8). Catalysed by betaine-aldehyde dehydrogenase: prr1 (SLIV_10295), prr2 (SLIV_10340), gbsA (SLIV_14230), SLIV_32925.
Betaine aldehyde => Betaine. Betaine aldehyde + NADP+ + H2O <=> Betaine + NADPH + 2 H+ (R02566, EC 1.2.1.8). Catalysed by betaine-aldehyde dehydrogenase: prr1, prr2, gbsA, SLIV_32925.
L-2,4-Diaminobutanoate => 1,3-Diaminopropane. L-2,4-Diaminobutanoate <=> 1,3-Diaminopropane + CO2 (R07650, EC 4.1.1.86). Catalysed by L-2,4-diaminobutyrate decarboxylase: rhbB (SLIV_23765), SLIV_27625.
Ectoine => 5-Hydroxyectoine. Ectoine + 2-Oxoglutarate + Oxygen <=> 5-Hydroxyectoine + Succinate + CO2 (R08050, EC 1.14.11.55). Catalysed by ectoine hydroxylase: ectD (SLIV_28380).
L-Threonine <=> Glycine. L-Threonine <=> Glycine + Acetaldehyde (R00751, EC 4.1.2.48). Catalysed by threonine aldolase: SLIV_32360.
Glycine => Glyoxylate. Glycine + H2O + Oxygen <=> Glyoxylate + Ammonia + Hydrogen peroxide (R00366, EC 1.4.3.3). Catalysed by D-amino-acid oxidase: SLIV_04815.
Glycine <=> L-2-Amino-3-oxobutanoic acid. Acetyl-CoA + Glycine <=> CoA + L-2-Amino-3-oxobutanoic acid (R00371, EC 2.3.1.29). Catalysed by glycine C-acetyltransferase: SLIV_04520.
Glycine <=> L-Allothreonine. L-Allothreonine <=> Glycine + Acetaldehyde (R06171, EC 4.1.2.48). Catalysed by threonine aldolase: SLIV_32360.
L-Threonine => 2-Oxobutanoate. L-Threonine <=> 2-Oxobutanoate + Ammonia (R00996, EC 4.3.1.19). Catalysed by threonine dehydratase: SLIV_02835, SLIV_13580.
L-Threonine => L-2-Amino-3-oxobutanoic acid. L-Threonine + NAD+ <=> L-2-Amino-3-oxobutanoic acid + NADH + H+ (R01465, EC 1.1.1.103). Catalysed by threonine 3-dehydrogenase: tdh (SLIV_04525).
L-Serine => L-Cysteine. L-Serine + Hydrogen sulfide <=> L-Cysteine + H2O (R00891, EC 4.2.1.22). Catalysed by cystathionine beta-synthase: cbs.
L-Serine => Phosphatidylserine. CDP-diacylglycerol + L-Serine <=> CMP + Phosphatidylserine (R01800, EC 2.7.8.8). Catalysed by CDP-diacylglycerol---serine O-phosphatidyltransferase: SLIV_06090.
L-Serine => L-Tryptophan. L-Serine + Indoleglycerol phosphate <=> L-Tryptophan + D-Glyceraldehyde 3-phosphate + H2O (R02722, EC 4.2.1.20). Catalysed by tryptophan synthase alpha chain: trpA (SLIV_27530); tryptophan synthase beta chain: trpB (SLIV_27525).
D-Glycerate => 2-Phospho-D-glycerate. D-Glycerate + ATP <=> 2-Phospho-D-glycerate + ADP (R08572, EC 2.7.1.165). Catalysed by glycerate 2-kinase: SLIV_06095, SLIV_26980.
2-Phospho-D-glycerate <=> 3-Phospho-D-glycerate (R01518, EC 5.4.2.11). Catalysed by 2,3-bisphosphoglycerate-dependent phosphoglycerate mutase: gpmA (SLIV_17330); 2,3-bisphosphoglycerate-dependent phosphoglycerate mutase: SLIV_08510.

The pathway described above: Glycine, serine and threonine metabolism - Streptomyces lividans
KEGG pathway slv00260
Class: Metabolism > Amino acid metabolism

Modules complete in this genome:
Serine biosynthesis, glycerate-3P => serine (M00020)
Ectoine biosynthesis, aspartate => ectoine (M00033)
Cysteine biosynthesis, homocysteine + serine => cysteine (M00338)
Threonine biosynthesis, aspartate => homoserine => threonine (M00018)
Glycine cleavage system (M00621)
